Pathway: Efferocytosis - Candidatus Endoriftia persephonae
KEGG pathway eps04148
Organism: Candidatus Endoriftia persephonae (Prokaryotes > Bacteria > other Gammaproteobacteria > Endoriftia)
The steps and any description are KEGG's general ones. This genome's genes are matched to them by orthology.
Only part of this genome's gene assignments is listed here.
Class: Cellular Processes > Transport and catabolism

## Genes
* petA (L0Y14_01285): ubiquinol-cytochrome c reductase iron-sulfur subunit [K00411; EC 7.1.1.8]
